A KEGG organism pathway
Organism: Mycolicibacterium frederiksbergense (Prokaryotes > Bacteria > Actinomycetota > Mycolicibacterium)
Projected from a reference pathway through KEGG orthologs, so not all of it need apply to this organism.
Only part of this genome's gene assignments is listed here.

Reactions:
  Daidzin => Daidzein. Daidzin + H2O <=> Daidzein + beta-D-Glucose (R13051, EC 3.2.1.21). Catalysed by beta-glucosidase: EXE63_03430.
  Genistin => Genistein. Genistin + H2O <=> Genistein + beta-D-Glucose (R13052, EC 3.2.1.21). Catalysed by beta-glucosidase: EXE63_03430.
  Isoquercitrin => Quercetin. Isoquercitrin + H2O <=> Quercetin + beta-D-Glucose (R13065, EC 3.2.1.21). Catalysed by beta-glucosidase: EXE63_03430.
  Naringenin 7-O-beta-D-glucoside => Naringenin. Naringenin 7-O-beta-D-glucoside + H2O <=> Naringenin + beta-D-Glucose (R13081, EC 3.2.1.21). Catalysed by beta-glucosidase: EXE63_03430.

The pathway described above: Degradation of flavonoids - Mycolicibacterium frederiksbergense
KEGG pathway mfre00946
Class: Metabolism > Biosynthesis of other secondary metabolites

Flavonoids are polyphenolic compounds with the C6-C3-C6 skeleton structure. Natural flavonoids, including their O-glycoside and C-glycoside forms, are synthesized as plant secondary metabolites and thus ubiquitously found in foods of plant origin. Because of the potential health benefits of dietary flavonoids, there has been much interest in characterizing the involvement of gut microbiome and identifying key metabolites and their interactions. For example, equol metabolized from soy products is known to have estrogenic activity.
